A KEGG organism pathway
Organism: Rhinopithecus bieti (black snub-nosed monkey) (Eukaryotes > Animals > Mammals > Primates)
Genes are placed on KEGG's reference pathway by orthology. The organism may not use every step.

## Interactions and regulation (reference wiring, genes placed by orthology)
* Key: -> activation, -| inhibition, => induced expression, =| repressed expression, --- binding, -+- dissociation, ..> indirect effect, -/- lost interaction, ... state change.
* CRB1/CRB2 --- CRB1/CRB2
* CDH1 --- CDH1
* PARD3 --- PARD6A/PARD6G/PARD6B
* PARD6A/PARD6G/PARD6B --- PRKCZ/PRKCI
* PATJ --- PALS1
* PALS1 --- AMOT
* AMOT --- YAP1/WWTR1/108525471 [YAP1]
* WTIP group (WTIP, AJUBA, LIMD1, 108517619 [AJUBA]) -| SAV1; LATS2/LATS1
* LATS2/LATS1 -| YAP1/WWTR1/108525471 [YAP1] (phosphorylation)
* the complex of LLGL1/LLGL2/108527894 [LLGL] + SCRIB + DLG1 group (DLG1, DLG2, DLG3, DLG4, DLG5, 108512472 [DLG2]) -| YAP1/WWTR1/108525471 [YAP1] (indirect effect)
* the complex of WWC1 + NF2 + FRMD1/FRMD6 -> STK3 (indirect effect)
* STK3 -> LATS2/LATS1; MOB1A/MOB1B (phosphorylation)
* FBXW11/BTRC -| YAP1/WWTR1/108525471 [YAP1]
* CSNK1D/CSNK1E -| YAP1/WWTR1/108525471 [YAP1]
* the complex of YAP1/WWTR1/108525471 [YAP1] + TP73 => 108523458 [BBC3]
* the complex of YAP1/WWTR1/108525471 [YAP1] + TEAD4 group (TEAD4, TEAD3, TEAD1, TEAD2) => CCN2; GLI2
* TGFB1/TGFB2/TGFB3 -> TGFBR1/TGFBR2
* TGFBR1/TGFBR2 -> SMAD2/SMAD3 (phosphorylation)
* SMAD2/SMAD3 -> BMPR1A/BMPR1B/BMPR2; SMAD1 (phosphorylation)
* SMAD2/SMAD3 --- SMAD4
* BMPR1A/BMPR1B/BMPR2 -> SMAD1 (phosphorylation)
* SMAD1 --- SMAD4
* the complex of SMAD7 + YAP1/108525471 [YAP1] -| TGFBR1/TGFBR2; SMAD2/SMAD3
* RASSF6 -| STK3
* RASSF1 -> STK3
* PPP2CB group (PPP2CB, PPP2CA, PPP2R1A, PPP2R1B, PPP2R2B, PPP2R2A, PPP2R2C, PPP2R2D, 108516076 [PPP2R2]) -| STK3 (dephosphorylation)
* PPP2CB group -> YAP1/WWTR1/108525471 [YAP1] (dephosphorylation)
* the complex of PPP1CC/PPP1CA/PPP1CB + TP53BP2 -> YAP1/WWTR1/108525471 [YAP1] (dephosphorylation)
* YAP1/WWTR1/108525471 [YAP1] => AREG; BIRC5; AFP; ITGB2; FGF1
* the complex of SMAD4 + YAP1/WWTR1/108525471 [YAP1] + SMAD2/SMAD3 => SMAD7; SERPINE1; CCN2
* BMP2 group (BMP2, BMP5, BMP6, BMP7, GDF5, GDF6, GDF7, AMH, 108525104 [BMP2], 108513693 [BMP4], 108517059 [BMP8], 108517065 [BMP8]) -> BMPR1A/BMPR1B/BMPR2
* WNT1 group (WNT1, WNT2, WNT2B, WNT3, WNT3A, WNT4, WNT5B, WNT5A, WNT6, WNT7B, WNT7A, WNT8A, WNT8B, WNT9B, WNT9A, WNT10A, WNT10B, WNT11, WNT16) -> FZD7 group (FZD7, FZD1, FZD2, FZD3, FZD4, FZD5, FZD6, FZD9, FZD10, 108525869 [FZD1_7], 108525086 [FZD5_8])
* FZD7 group -> DVL2/DVL3/108522287 [DVL]
* the complex of CSNK1D/CSNK1E + DVL2/DVL3/108522287 [DVL] -| GSK3B
* GSK3B -| the complex of CTNNB1 + APC2/APC + AXIN1/AXIN2 (phosphorylation)
* the complex of WWTR1 + YWHAQ group (YWHAQ, YWHAZ, YWHAB, YWHAE, YWHAG, YWHAH, 108544549 [YWHAB_Q_Z]) -| CSNK1D/CSNK1E
* CTNNB1 -> TCF7 group (TCF7, TCF7L1, TCF7L2, LEF1)
* the complex of SMAD1 + SMAD4 + YAP1/108525471 [YAP1] => ID1; ID2
* the complex of TCF7 group + TEAD4 group + YAP1/108525471 [YAP1] => AXIN1/AXIN2; NKD2/NKD1; MYC; CCND1/CCND2/CCND3; 108525203 [SOX2]/108525480 [SOX2]; SNAI2; BIRC2/BIRC3/BIRC5
* ACTG1/ACTB/108538232 [ACTB_G1] -> STK3 (indirect effect)
* CTNNA3/CTNNA2/CTNNA1 -> YWHAQ group
* YWHAQ group --- YAP1/WWTR1/108525471 [YAP1]

## Genes
* WNT2 (108526536): protein Wnt-2 [K00182]
* WNT2B (108528095): protein Wnt-2b [K00182]
* WNT3 (108529362): proto-oncogene Wnt-3 [K00312]
* WNT3A (108536790): protein Wnt-3a [K00312]
* WNT4 (108538467): LOW QUALITY PROTEIN: protein Wnt-4 [K00408]
* WNT5B (108522823): protein Wnt-5b isoform X1 [K00444]
* WNT5A (108543619): protein Wnt-5a isoform X1 [K00444]
* WNT6 (108518481): protein Wnt-6 [K00445]
* WNT7B (108514489): protein Wnt-7b [K00572]
* WNT7A (108544845): protein Wnt-7a [K00572]
* WNT8A (108527856): protein Wnt-8a isoform X1 [K00714]
* WNT8B (108535264): protein Wnt-8b isoform X1 [K00714]
* WNT9B (108529352): protein Wnt-9b [K01064]
* WNT9A (108536803): protein Wnt-9a [K01064]
* WNT10A (108518480): protein Wnt-10a [K01357]
* WNT10B (108543904): protein Wnt-10b [K01357]
* WNT11 (108527394): protein Wnt-11 isoform X1 [K01384]
* WNT16 (108518499): protein Wnt-16 isoform X1 [K01558]
* APC2 (108530233): LOW QUALITY PROTEIN: adenomatous polyposis coli protein 2 [K02085]
* APC (108540305): LOW QUALITY PROTEIN: adenomatous polyposis coli protein [K02085]
* CTNNB1 (108542618): catenin beta-1 isoform X1 [K02105]
* AXIN1 (108521119): axin-1 isoform X1 [K02157]
* FZD2 (108532224): LOW QUALITY PROTEIN: frizzled-2 [K02235]
* FZD3 (108537384): frizzled-3 isoform X1 [K02329]
* DVL2 (108514297): LOW QUALITY PROTEIN: segment polarity protein dishevelled homolog DVL-2 [K02353]
* 108522287: segment polarity protein dishevelled [K02353]
* DVL3 (108524838): segment polarity protein dishevelled homolog DVL-3 isoform X1 [K02353]
* FZD4 (108514575): frizzled-4 isoform X1 [K02354]
* 108525086: frizzled-8 [K02375]
* FZD5 (108540357): frizzled-5 [K02375]
* FZD6 (108537599): frizzled-6 [K02376]
* 108525869: LOW QUALITY PROTEIN: frizzled-7-like [K02432]
* FZD7 (108537219): frizzled-7 [K02432]
* FZD1 (108544288): frizzled-1 [K02432]
* TCF7 (108529562): LOW QUALITY PROTEIN: transcription factor 7 [K02620]
* FZD9 (108518894): frizzled-9 [K02842]
* FZD10 (108526709): frizzled-10 [K02842]
* GSK3B (108541757): glycogen synthase kinase-3 beta isoform X1 [K03083; EC 2.7.11.26]
* WNT1 (108543922): proto-oncogene Wnt-1 [K03209]
* NKD2 (108513702): protein naked cuticle homolog 2 [K03213]
* NKD1 (108536320): protein naked cuticle homolog 1 isoform X1 [K03213]
* FBXW11 (108513614): LOW QUALITY PROTEIN: F-box/WD repeat-containing protein 11 [K03362]
* BTRC (108515136): F-box/WD repeat-containing protein 1A isoform X1 [K03362]
* PPP2R1A (108523953): serine/threonine-protein phosphatase 2A 65 kDa regulatory subunit A alpha isoform [K03456]
* PPP2R1B (108536465): serine/threonine-protein phosphatase 2A 65 kDa regulatory subunit A beta isoform isoform X1 [K03456]
* SERPINE1 (108518939): plasminogen activator inhibitor 1 [K03982]
* PARD3 (108529253): partitioning defective 3 homolog isoform X1 [K04237]
* 108516076: serine/threonine-protein phosphatase 2A 55 kDa regulatory subunit B gamma isoform-like [K04354]
* PPP2R2B (108529771): serine/threonine-protein phosphatase 2A 55 kDa regulatory subunit B beta isoform isoform X1 [K04354]
* PPP2R2A (108537733): serine/threonine-protein phosphatase 2A 55 kDa regulatory subunit B alpha isoform [K04354]
* PPP2R2C (108538800): protein phosphatase 2, regulatory subunit B, gamma [K04354]
* PPP2R2D (108543389): serine/threonine-protein phosphatase 2A 55 kDa regulatory subunit B delta isoform isoform X1 [K04354]
* MYC (108528761): myc proto-oncogene protein [K04377]
* PPP2CB (108518653): LOW QUALITY PROTEIN: serine/threonine-protein phosphatase 2A catalytic subunit beta isoform [K04382; EC 3.1.3.16]
* PPP2CA (108529557): serine/threonine-protein phosphatase 2A catalytic subunit alpha isoform [K04382; EC 3.1.3.16]
* AXIN2 (108517751): axin-2 isoform X1 [K04385]
* TGFBR2 (108516558): TGF-beta receptor type-2 [K04388; EC 2.7.11.30]
* STK3 (108542507): serine\/threonine-protein kinase 3 [K04412]
* TCF7L1 (108542809): transcription factor 7-like 1 [K04490]
* TCF7L2 (108542456): transcription factor 7-like 2 isoform X1 [K04491]
* LEF1 (108515891): lymphoid enhancer-binding factor 1 isoform X1 [K04492]
* SMAD2 (108519603): mothers against decapentaplegic homolog 2 isoform X1 [K04500]
* SMAD4 (108533135): mothers against decapentaplegic homolog 4 [K04501]
* CCND1 (108538745): G1/S-specific cyclin-D1 [K04503]
* 108513693: bone morphogenetic protein 4 [K04662]
* BMP5 (108542959): bone morphogenetic protein 5 [K04663]
* GDF5 (108538480): growth/differentiation factor 5 [K04664]
* AMH (108531438): LOW QUALITY PROTEIN: muellerian-inhibiting factor [K04665]
* BMPR2 (108537211): bone morphogenetic protein receptor type-2 isoform X1 [K04671; EC 2.7.11.30]
* BMPR1A (108542977): bone morphogenetic protein receptor type-1A [K04673; EC 2.7.11.30]
* TGFBR1 (108512466): TGF-beta receptor type-1 isoform X1 [K04674; EC 2.7.11.30]
* SMAD1 (108535489): mothers against decapentaplegic homolog 1 [K04676]
* ID1 (108524136): DNA-binding protein inhibitor ID-1 [K04680]
* CDH1 (108514542): LOW QUALITY PROTEIN: cadherin-1 [K05689]
* CTNNA3 (108532449): catenin alpha-3 [K05691]
* CTNNA2 (108539664): catenin alpha-2 isoform X1 [K05691]
* CTNNA1 (108541687): catenin alpha-1 isoform X1 [K05691]
* ACTG1 (108534125): actin, cytoplasmic 2 [K05692]
* 108538232: LOW QUALITY PROTEIN: actin-like [K05692]
* ACTB (108538237): actin, cytoplasmic 1 [K05692]
* SNAI2 (108533199): zinc finger protein SNAI2 [K05706]
* PRKCI (108513135): protein kinase C iota type [K06069; EC 2.7.11.13]
* PALS1 (108533710): LOW QUALITY PROTEIN: MAGUK p55 subfamily member 5 [K06091]
* PATJ (108532908): inaD-like protein isoform X1 [K06092]
* PARD6A (108515376): partitioning defective 6 homolog alpha isoform X1 [K06093]
* PARD6G (108522983): partitioning defective 6 homolog gamma [K06093]
* PARD6B (108539474): partitioning defective 6 homolog beta [K06093]
* LLGL1 (108516617): lethal(2) giant larvae protein homolog 1 [K06094]
* 108527894: lethal(2) giant larvae protein [K06094]
* LLGL2 (108537351): lethal(2) giant larvae protein homolog 2 isoform X1 [K06094]
* PPP1CC (108512265): serine/threonine-protein phosphatase PP1-gamma catalytic subunit isoform X1 [K06269; EC 3.1.3.16]
* PPP1CA (108518604): serine/threonine-protein phosphatase PP1-alpha catalytic subunit [K06269; EC 3.1.3.16]
* PPP1CB (108532746): serine/threonine-protein phosphatase PP1-beta catalytic subunit [K06269; EC 3.1.3.16]
* ITGB2 (108539787): LOW QUALITY PROTEIN: integrin beta-2 [K06464]
* YWHAE (108524248): 14-3-3 protein epsilon [K06630]
* MOB1A (108520681): MOB kinase activator 1 [K06685]
* MOB1B (108534039): MOB kinase activator 1 [K06685]
* CCN2 (108515696): connective tissue growth factor (insulin-like growth factor-binding protein 8) [K06827]
* BIRC5 (108534183): baculoviral IAP repeat-containing protein 5 [K08731]
* LATS2 (108519857): serine\/threonine-protein kinase LATS2 isoform X1 [K08791; EC 2.7.11.1]
* LATS1 (108536668): serine\/threonine-protein kinase LATS1 [K08791; EC 2.7.11.1]
* CSNK1D (108534083): casein kinase I isoform X1 [K08959; EC 2.7.11.1]
* CSNK1E (108521460): casein kinase I [K08960; EC 2.7.11.1]
* TEAD4 (108522598): transcriptional enhancer factor TEF-3 isoform X1 [K09448]
* TEAD3 (108528316): transcriptional enhancer factor TEF-5 isoform X1 [K09448]
* TEAD1 (108535531): transcriptional enhancer factor TEF-1 isoform X1 [K09448]
* TEAD2 (108535775): LOW QUALITY PROTEIN: transcriptional enhancer factor TEF-4 [K09448]
* AREG (108515817): LOW QUALITY PROTEIN: amphiregulin [K09782]
* RASSF1 (108526950): Ras association domain-containing protein 1 [K09850]
* RASSF6 (108523447): Ras association domain-containing protein 6 [K09854]
* 108523458: Bcl-2-binding component 3 [K10132]
* TP73 (108536014): tumor protein p73 isoform X1 [K10148]
* CCND2 (108536489): G1/S-specific cyclin-D2 [K10151]
* CCND3 (108533501): LOW QUALITY PROTEIN: G1/S-specific cyclin-D3 [K10152]
* DLG4 (108514296): disks large homolog 4 isoform X1 [K11828]
* 108512472: disks large homolog 2-like [K12075]
* DLG2 (108514586): disks large homolog 2 isoform X1 [K12075]
* DLG1 (108530521): disks large homolog 1 isoform X1 [K12076]
* TGFB1 (108536158): transforming growth factor beta-1 isoform X1 [K13375]
* TGFB2 (108528282): transforming growth factor beta-2 isoform X1 [K13376]
* TGFB3 (108534939): transforming growth factor beta-3 [K13377]
* BMPR1B (108531867): bone morphogenetic protein receptor type-1B [K13578; EC 2.7.11.30]
* BIRC2 (108514076): baculoviral IAP repeat-containing protein 2 isoform X1 [K16060]
* BIRC3 (108514077): baculoviral IAP repeat-containing protein 3 [K16060]
* AFP (108523440): alpha-fetoprotein [K16144]
* SCRIB (108536574): protein scribble homolog isoform X1 [K16175]
* YWHAQ (108516257): 14-3-3 protein theta [K16197]
* YWHAZ (108520193): LOW QUALITY PROTEIN: 14-3-3 protein zeta/delta [K16197]
* YWHAB (108533372): 14-3-3 protein beta/alpha [K16197]
* 108544549: LOW QUALITY PROTEIN: 14-3-3 protein zeta\/delta-like [K16197]
* YWHAG (108518925): 14-3-3 protein gamma [K16198]
* YWHAH (108527600): 14-3-3 protein eta isoform X1 [K16198]
* BMP6 (108534321): bone morphogenetic protein 6 [K16620]
* BMP7 (108515335): bone morphogenetic protein 7 [K16621]
* 108517059: bone morphogenetic protein 8 [K16622]
* 108517065: bone morphogenetic protein 8 [K16622]
* CRB1 (108523852): protein crumbs [K16681]
* CRB2 (108531363): protein crumbs [K16681]
* WTIP (108512587): Wilms tumor protein 1-interacting protein isoform X1 [K16682]
* 108517619: LIM domain-containing protein 1-like [K16682]
* AJUBA (108523584): LIM domain-containing protein ajuba [K16682]
* LIMD1 (108540668): LIM domain-containing protein 1 isoform X1 [K16682]
* NF2 (108517542): LOW QUALITY PROTEIN: merlin [K16684]
* WWC1 (108513618): protein KIBRA [K16685]
* SAV1 (108513649): scaffold protein salvador [K16686]
* YAP1 (108514081): transcriptional coactivator YAP1 [K16687]
* 108525471: transcriptional coactivator YAP1 [K16687]
* 108525203: transcription factor SOX-2-like [K16796]
* 108525480: transcription factor SOX-2 [K16796]
* GLI2 (108542113): zinc finger protein GLI2 isoform X1 [K16798]
* AMOT (108518761): angiomotin isoform X1 [K16819]
* WWTR1 (108518297): WW domain-containing transcription regulator protein 1 [K16820]
* FRMD1 (108544119): FERM domain-containing protein 1 [K16821]
* FRMD6 (108513677): FERM domain-containing protein 6 [K16822]
* TP53BP2 (108528247): apoptosis-stimulating of p53 protein 2 isoform X1 [K16823]
* ID2 (108516070): DNA-binding protein inhibitor ID-2 [K17693]
* FGF1 (108530219): fibroblast growth factor 1 isoform X1 [K18496]
* PRKCZ (108536030): protein kinase C zeta type isoform X1 [K18952; EC 2.7.11.13]
* SMAD7 (108522225): mothers against decapentaplegic homolog 7 isoform X1 [K19631]
* GDF6 (108531719): growth/differentiation factor 6 [K20012]
* GDF7 (108532763): LOW QUALITY PROTEIN: growth/differentiation factor 7 [K20013]
* DLG3 (108539314): LOW QUALITY PROTEIN: disks large homolog 3 [K21098]
* 108525104: bone morphogenetic protein 2 [K21283]
* BMP2 (108533001): LOW QUALITY PROTEIN: bone morphogenetic protein 2 [K21283]
* SMAD3 (108514714): mothers against decapentaplegic homolog 3 isoform X1 [K23605]
* DLG5 (108529252): discs large protein 5 [K24050]

The pathway described above: Hippo signaling pathway - Rhinopithecus bieti (black snub-nosed monkey)
KEGG pathway rbb04390
Class: Environmental Information Processing > Signal transduction
